Lipoprotein biosynthesis (signal peptide cleavage) in Facklamia languida CCUG 37842

Class: Protein modification. Proteins placed by automatic annotation (unreviewed entries).

Other members. Genes: lspA (HMPREF9708_01487, H3NKU8)
